Chorismate biosynthesis in Pasteurella bettyae CCUG 2042

Class: Metabolic intermediate biosynthesis. Proteins placed by automatic annotation (unreviewed entries).

Sub-pathway: chorismate from D-erythrose 4-phosphate and phosphoenolpyruvate
Step 1 of 7: 3-deoxy-7-phosphoheptulonate synthase (EC 2.5.1.54). Genes: HMPREF1052_0254 (I3DIA4), HMPREF1052_0175 (I3DIF3)
  D-erythrose 4-phosphate + phosphoenolpyruvate + H2O = 7-phospho-2-dehydro-3-deoxy-D-arabino-heptonate + phosphate [RHEA:14717]
Step 3 of 7: 3-dehydroquinate dehydratase (EC 4.2.1.10). Genes: aroQ (HMPREF1052_0803, I3D6L0)
  3-dehydroquinate = 3-dehydroshikimate + H2O [RHEA:21096]
Step 4 of 7: shikimate dehydrogenase (NADP(+)) (EC 1.1.1.25). Genes: aroE_2 (HMPREF1052_1671, I3D9Z2)
  shikimate + NADP(+) = 3-dehydroshikimate + NADPH + H(+) [RHEA:17737]
Step 5 of 7: shikimate kinase (EC 2.7.1.71). Genes: aroK (HMPREF1052_0677, I3D6G6)
  shikimate + ATP = 3-phosphoshikimate + ADP + H(+) [RHEA:13121]
Step 6 of 7: 3-phosphoshikimate 1-carboxyvinyltransferase (EC 2.5.1.19). Genes: aroA (HMPREF1052_0506, I3D7N3)
  3-phosphoshikimate + phosphoenolpyruvate = 5-O-(1-carboxyvinyl)-3-phosphoshikimate + phosphate [RHEA:21256]
Step 7 of 7: chorismate synthase (EC 4.2.3.5). Genes: aroC (HMPREF1052_1585, I3DEN1)
  5-O-(1-carboxyvinyl)-3-phosphoshikimate = chorismate + phosphate [RHEA:21020]
